Clusters of the STRING functional association network
Organism: Aspergillus sclerotialis

Endoplasmic reticulum to Golgi vesicle-mediated transport, and SNAP receptor activity: PHISCL_11111 (Uncharacterized protein); PHISCL_10664 (Uncharacterized protein); PHISCL_11220 (Centromere kinetochore protein zw10); PHISCL_10643 (Uncharacterized protein); PHISCL_11140 (HET-C domain protein); PHISCL_10397 (Uncharacterized protein); PHISCL_10433 (SNARE domain protein); PHISCL_10051 (Uncharacterized protein); PHISCL_09726 (Uncharacterized protein); PHISCL_08903 (Uncharacterized protein); PHISCL_08421 (Coatomer subunit epsilon); PHISCL_07274 (Uncharacterized protein); PHISCL_06957 (Coatomer subunit gamma); PHISCL_07375 (Protein-ER retention receptor); PHISCL_06754 (Sec23 Sec24 family protein); PHISCL_06682 (GOLD domain-containing protein); PHISCL_06748 (Transport protein SLY1); PHISCL_07154 (Centromere kinetochore protein zw10); PHISCL_06786 (L-type lectin-like domain-containing protein); PHISCL_06187 (Snare protein); PHISCL_06966 (Golgi SNAP receptor complex member 1); PHISCL_06136 (Vesicular-fusion protein SEC17); PHISCL_05965 (WD_REPEATS_REGION domain-containing protein); PHISCL_05946 (RINT-1 family); PHISCL_06498 (Coatomer); PHISCL_05647 (DDHD domain-containing protein); PHISCL_07223 (Vesicular-fusion protein sec18); PHISCL_05866 (ER-derived vesicles protein erv14); PHISCL_08826 (Uncharacterized protein); PHISCL_05025 (Protein transport protein SEC23); PHISCL_06618 (Endosomal); PHISCL_04854 (Integral membrane protein sed5); PHISCL_10602 (Uncharacterized protein); PHISCL_03012 (Uncharacterized protein); PHISCL_03192 (Transporter); PHISCL_02625 (Intracellular protein transport protein); PHISCL_02583 (Guanyl-nucleotide exchange factor); PHISCL_03068 (Protein kinase domain-containing protein); PHISCL_02949 (SNARE protein Ykt6); PHISCL_02460 (Endosomal cargo receptor Erp3); PHISCL_02339 (Coatomer subunit delta); PHISCL_01865 (Coatomer subunit beta); PHISCL_01979 (Uncharacterized protein); PHISCL_03407 (Guanine nucleotide exchange factor); PHISCL_01266 (Coatomer subunit beta); PHISCL_01573 (Protein transport protein sec16); PHISCL_07212 (Uncharacterized protein); PHISCL_02640 (Uncharacterized protein); PHISCL_01645 (Uncharacterized protein); PHISCL_02496 (Protein transport protein sec22); PHISCL_00545 (Endosomal cargo receptor Erp5); PHISCL_05646 (DDHD domain-containing protein); PHISCL_04178 (Uncharacterized protein); PHISCL_02695 (GRASP55_65 domain-containing protein); PHISCL_00458 (Protein transport protein BOS1); PHISCL_03011 (Uncharacterized protein); PHISCL_02127 (WD_REPEATS_REGION domain-containing protein); PHISCL_00131 (Coatomer subunit zeta)
COPI-mediated anterograde transport, and Golgi organization: PHISCL_11111 (Uncharacterized protein); PHISCL_11220 (Centromere kinetochore protein zw10); PHISCL_10433 (SNARE domain protein); PHISCL_10051 (Uncharacterized protein); PHISCL_08903 (Uncharacterized protein); PHISCL_08421 (Coatomer subunit epsilon); PHISCL_07274 (Uncharacterized protein); PHISCL_06957 (Coatomer subunit gamma); PHISCL_07375 (Protein-ER retention receptor); PHISCL_06682 (GOLD domain-containing protein); PHISCL_06748 (Transport protein SLY1); PHISCL_07154 (Centromere kinetochore protein zw10); PHISCL_06187 (Snare protein); PHISCL_06966 (Golgi SNAP receptor complex member 1); PHISCL_06136 (Vesicular-fusion protein SEC17); PHISCL_05946 (RINT-1 family); PHISCL_06498 (Coatomer); PHISCL_07223 (Vesicular-fusion protein sec18); PHISCL_06618 (Endosomal); PHISCL_04854 (Integral membrane protein sed5); PHISCL_10602 (Uncharacterized protein); PHISCL_03192 (Transporter); PHISCL_02625 (Intracellular protein transport protein); PHISCL_02583 (Guanyl-nucleotide exchange factor); PHISCL_03068 (Protein kinase domain-containing protein); PHISCL_02949 (SNARE protein Ykt6); PHISCL_02460 (Endosomal cargo receptor Erp3); PHISCL_02339 (Coatomer subunit delta); PHISCL_01865 (Coatomer subunit beta); PHISCL_01979 (Uncharacterized protein); PHISCL_03407 (Guanine nucleotide exchange factor); PHISCL_01266 (Coatomer subunit beta); PHISCL_07212 (Uncharacterized protein); PHISCL_02640 (Uncharacterized protein); PHISCL_02496 (Protein transport protein sec22); PHISCL_00545 (Endosomal cargo receptor Erp5); PHISCL_04178 (Uncharacterized protein); PHISCL_02695 (GRASP55_65 domain-containing protein); PHISCL_00458 (Protein transport protein BOS1); PHISCL_00131 (Coatomer subunit zeta)
COPI-mediated anterograde transport, and Cargo receptor activity: PHISCL_11111 (Uncharacterized protein); PHISCL_10433 (SNARE domain protein); PHISCL_10051 (Uncharacterized protein); PHISCL_08903 (Uncharacterized protein); PHISCL_08421 (Coatomer subunit epsilon); PHISCL_07274 (Uncharacterized protein); PHISCL_06957 (Coatomer subunit gamma); PHISCL_07375 (Protein-ER retention receptor); PHISCL_06682 (GOLD domain-containing protein); PHISCL_06748 (Transport protein SLY1); PHISCL_06966 (Golgi SNAP receptor complex member 1); PHISCL_06136 (Vesicular-fusion protein SEC17); PHISCL_06498 (Coatomer); PHISCL_07223 (Vesicular-fusion protein sec18); PHISCL_06618 (Endosomal); PHISCL_04854 (Integral membrane protein sed5); PHISCL_10602 (Uncharacterized protein); PHISCL_03192 (Transporter); PHISCL_02625 (Intracellular protein transport protein); PHISCL_02583 (Guanyl-nucleotide exchange factor); PHISCL_02949 (SNARE protein Ykt6); PHISCL_02460 (Endosomal cargo receptor Erp3); PHISCL_02339 (Coatomer subunit delta); PHISCL_01865 (Coatomer subunit beta); PHISCL_01979 (Uncharacterized protein); PHISCL_03407 (Guanine nucleotide exchange factor); PHISCL_01266 (Coatomer subunit beta); PHISCL_07212 (Uncharacterized protein); PHISCL_02640 (Uncharacterized protein); PHISCL_02496 (Protein transport protein sec22); PHISCL_00545 (Endosomal cargo receptor Erp5); PHISCL_02695 (GRASP55_65 domain-containing protein); PHISCL_00458 (Protein transport protein BOS1); PHISCL_00131 (Coatomer subunit zeta)
COPI vesicle coat, and emp24/gp25L/p24 family/GOLD: PHISCL_11111 (Uncharacterized protein); PHISCL_10051 (Uncharacterized protein); PHISCL_08421 (Coatomer subunit epsilon); PHISCL_07274 (Uncharacterized protein); PHISCL_06957 (Coatomer subunit gamma); PHISCL_07375 (Protein-ER retention receptor); PHISCL_06682 (GOLD domain-containing protein); PHISCL_06498 (Coatomer); PHISCL_06618 (Endosomal); PHISCL_02460 (Endosomal cargo receptor Erp3); PHISCL_02339 (Coatomer subunit delta); PHISCL_01865 (Coatomer subunit beta); PHISCL_01979 (Uncharacterized protein); PHISCL_03407 (Guanine nucleotide exchange factor); PHISCL_01266 (Coatomer subunit beta); PHISCL_00545 (Endosomal cargo receptor Erp5); PHISCL_00131 (Coatomer subunit zeta)
COPI vesicle coat, and Mon2/Sec7/BIG1-like, HUS domain: PHISCL_11111 (Uncharacterized protein); PHISCL_10051 (Uncharacterized protein); PHISCL_08421 (Coatomer subunit epsilon); PHISCL_06957 (Coatomer subunit gamma); PHISCL_07375 (Protein-ER retention receptor); PHISCL_06498 (Coatomer); PHISCL_02339 (Coatomer subunit delta); PHISCL_01865 (Coatomer subunit beta); PHISCL_03407 (Guanine nucleotide exchange factor); PHISCL_01266 (Coatomer subunit beta); PHISCL_00131 (Coatomer subunit zeta)
Mixed, incl. NodB homology domain, and Serine-threonine/tyrosine-protein kinase, catalytic domain: PHISCL_10226 (TRAF-type zinc finger); PHISCL_09312 (Cell wall); PHISCL_08300 (Eukaryotic mitochondrial regulator protein); PHISCL_08088 (MHYT domain signaling protein); PHISCL_09665 (Alternative oxidase); PHISCL_03651 (STYKc); PHISCL_02973 (Polysaccharide deacetylase NodB); PHISCL_03679 (Chitin deacetylase); PHISCL_02189 (Polysaccharide deacetylase family protein); PHISCL_02443 (STYKc); PHISCL_01603 (Uncharacterized protein); PHISCL_05894 (STYKc); PHISCL_00457 (DUF5353 domain-containing protein); PHISCL_02875 (AT DNA binding protein); PHISCL_01432 (Uncharacterized protein); PHISCL_02606 (Uncharacterized protein); PHISCL_00281 (Conserved leucine-rich repeat protein)
COPI vesicle coat: PHISCL_08421 (Coatomer subunit epsilon); PHISCL_06957 (Coatomer subunit gamma); PHISCL_06498 (Coatomer); PHISCL_02339 (Coatomer subunit delta); PHISCL_01266 (Coatomer subunit beta); PHISCL_00131 (Coatomer subunit zeta)
emp24/gp25L/p24 family/GOLD: PHISCL_07274 (Uncharacterized protein); PHISCL_06682 (GOLD domain-containing protein); PHISCL_06618 (Endosomal); PHISCL_02460 (Endosomal cargo receptor Erp3); PHISCL_00545 (Endosomal cargo receptor Erp5)
Mixed, incl. NodB homology domain, and D-serine metabolic process: PHISCL_09312 (Cell wall); PHISCL_08088 (MHYT domain signaling protein); PHISCL_03651 (STYKc); PHISCL_02973 (Polysaccharide deacetylase NodB); PHISCL_03679 (Chitin deacetylase); PHISCL_02189 (Polysaccharide deacetylase family protein); PHISCL_05894 (STYKc); PHISCL_00457 (DUF5353 domain-containing protein); PHISCL_02875 (AT DNA binding protein); PHISCL_02606 (Uncharacterized protein)
SNAP receptor activity, and SNARE complex disassembly: PHISCL_10433 (SNARE domain protein); PHISCL_08903 (Uncharacterized protein); PHISCL_06748 (Transport protein SLY1); PHISCL_06966 (Golgi SNAP receptor complex member 1); PHISCL_06136 (Vesicular-fusion protein SEC17); PHISCL_07223 (Vesicular-fusion protein sec18); PHISCL_04854 (Integral membrane protein sed5); PHISCL_02949 (SNARE protein Ykt6); PHISCL_02640 (Uncharacterized protein); PHISCL_02496 (Protein transport protein sec22); PHISCL_00458 (Protein transport protein BOS1)
Mixed, incl. Snare region anchored in the vesicle membrane C-terminus, and Longin domain: PHISCL_08903 (Uncharacterized protein); PHISCL_06748 (Transport protein SLY1); PHISCL_06966 (Golgi SNAP receptor complex member 1); PHISCL_04854 (Integral membrane protein sed5); PHISCL_02949 (SNARE protein Ykt6); PHISCL_00458 (Protein transport protein BOS1)
Mixed, incl. AT hook, DNA-binding motif, and Non-membrane spanning protein tyrosine kinase activity: PHISCL_08088 (MHYT domain signaling protein); PHISCL_03651 (STYKc); PHISCL_02189 (Polysaccharide deacetylase family protein); PHISCL_02875 (AT DNA binding protein); PHISCL_02606 (Uncharacterized protein)
Mixed, incl. RZZ complex, and EXOC6/PINT-1/Sec15/Tip20, C-terminal, domain 2: PHISCL_07154 (Centromere kinetochore protein zw10); PHISCL_06187 (Snare protein); PHISCL_05946 (RINT-1 family); PHISCL_03068 (Protein kinase domain-containing protein); PHISCL_04178 (Uncharacterized protein)
COPII vesicle coat, and Vesicle coating: PHISCL_10664 (Uncharacterized protein); PHISCL_10643 (Uncharacterized protein); PHISCL_11140 (HET-C domain protein); PHISCL_10397 (Uncharacterized protein); PHISCL_09726 (Uncharacterized protein); PHISCL_06754 (Sec23 Sec24 family protein); PHISCL_05965 (WD_REPEATS_REGION domain-containing protein); PHISCL_05647 (DDHD domain-containing protein); PHISCL_05866 (ER-derived vesicles protein erv14); PHISCL_08826 (Uncharacterized protein); PHISCL_05025 (Protein transport protein SEC23); PHISCL_03012 (Uncharacterized protein); PHISCL_01573 (Protein transport protein sec16); PHISCL_01645 (Uncharacterized protein); PHISCL_02127 (WD_REPEATS_REGION domain-containing protein)
COPII vesicle coat, and Vesicle coating: PHISCL_10664 (Uncharacterized protein); PHISCL_11140 (HET-C domain protein); PHISCL_10397 (Uncharacterized protein); PHISCL_09726 (Uncharacterized protein); PHISCL_06754 (Sec23 Sec24 family protein); PHISCL_05965 (WD_REPEATS_REGION domain-containing protein); PHISCL_08826 (Uncharacterized protein); PHISCL_05025 (Protein transport protein SEC23); PHISCL_01573 (Protein transport protein sec16); PHISCL_02127 (WD_REPEATS_REGION domain-containing protein)
Sec23/Sec24 zinc finger, and Sec13/Seh1 family: PHISCL_09726 (Uncharacterized protein); PHISCL_06754 (Sec23 Sec24 family protein); PHISCL_05965 (WD_REPEATS_REGION domain-containing protein); PHISCL_05025 (Protein transport protein SEC23); PHISCL_02127 (WD_REPEATS_REGION domain-containing protein)
ArfGAP domain superfamily: PHISCL_09248 (Zinc finger protein gcs1); PHISCL_08598 (Stromal membrane-associated protein); PHISCL_05210 (GTPase-activating protein); PHISCL_09590 (GTPase Activating Protein); PHISCL_04385 (ARF GTPase activator); PHISCL_08291 (Transcription factor SipA3)
TRAPP complex: PHISCL_09053 (Transport protein particle); PHISCL_07024 (Uncharacterized protein); PHISCL_06880 (Hypercellular protein); PHISCL_04315 (Uncharacterized protein); PHISCL_06023 (TMEM1 family); PHISCL_05795 (Uncharacterized protein); PHISCL_09656 (Trafficking protein particle complex subunit BET3); PHISCL_04127 (DUF974 domain-containing protein); PHISCL_02497 (Uncharacterized protein); PHISCL_02968 (Trafficking protein particle complex subunit); PHISCL_01910 (Trafficking protein particle complex subunit); PHISCL_02046 (Uncharacterized protein); PHISCL_01635 (Trafficking protein particle complex subunit); PHISCL_00322 (TBC domain protein); PHISCL_02788 (Uncharacterized protein)
TRAPP complex: PHISCL_09053 (Transport protein particle); PHISCL_06880 (Hypercellular protein); PHISCL_06023 (TMEM1 family); PHISCL_05795 (Uncharacterized protein); PHISCL_09656 (Trafficking protein particle complex subunit BET3); PHISCL_02497 (Uncharacterized protein); PHISCL_02968 (Trafficking protein particle complex subunit); PHISCL_01910 (Trafficking protein particle complex subunit); PHISCL_02046 (Uncharacterized protein); PHISCL_01635 (Trafficking protein particle complex subunit)
TRAPPI protein complex: PHISCL_05795 (Uncharacterized protein); PHISCL_09656 (Trafficking protein particle complex subunit BET3); PHISCL_02968 (Trafficking protein particle complex subunit); PHISCL_01910 (Trafficking protein particle complex subunit); PHISCL_01635 (Trafficking protein particle complex subunit)
Mixed, incl. Clathrin binding, and Dynamin: PHISCL_10854 (Cytoskeleton assembly control protein); PHISCL_11007 (Dynamin family GTPase); PHISCL_10751 (Dynamin family GTPase); PHISCL_10697 (Uncharacterized protein); PHISCL_10057 (Vacuolar sorting protein); PHISCL_09447 (ENTH domain-containing protein); PHISCL_09901 (Uncharacterized protein); PHISCL_09679 (AP complex subunit beta); PHISCL_08657 (Rad60-SLD_2 domain-containing protein); PHISCL_08365 (Adp-ribosylation factor); PHISCL_08445 (Dynamin GTPase); PHISCL_07286 (DYNc); PHISCL_06678 (Uncharacterized protein); PHISCL_05933 (UBA TS-N domain protein); PHISCL_07743 (BAR domain protein); PHISCL_07638 (AP complex subunit sigma); PHISCL_05585 (AP complex subunit sigma); PHISCL_05937 (Complex, subunit); PHISCL_05408 (DUF1183 domain protein); PHISCL_08582 (DYNc); PHISCL_04451 (Cytoskeleton assembly control protein); PHISCL_04191 (Uncharacterized protein); PHISCL_04193 (Uncharacterized protein); PHISCL_08777 (AP-3 complex subunit delta); PHISCL_03180 (MHD domain-containing protein); PHISCL_04990 (Mitogen-activated protein kinase MAF1); PHISCL_04494 (PX domain-containing protein); PHISCL_08003 (Uncharacterized protein); PHISCL_06497 (DYNc); PHISCL_04205 (Adaptin_N domain-containing protein); PHISCL_01229 (AP-1 complex subunit gamma); PHISCL_01243 (Serine threonine protein kinase); PHISCL_01339 (C6 finger domain protein); PHISCL_01081 (CFEM domain protein); PHISCL_04691 (Clathrin heavy chain); PHISCL_00761 (DYNc); PHISCL_02180 (Clathrin light chain); PHISCL_00762 (DYNc); PHISCL_00875 (AP complex subunit beta); PHISCL_00483 (ENTH domain-containing protein); PHISCL_03914 (Dynamin GTPase); PHISCL_01652 (Uncharacterized protein); PHISCL_00234 (Uncharacterized protein); PHISCL_05339 (AP-2 complex subunit); PHISCL_01830 (Uncharacterized protein); PHISCL_04045 (MHD domain-containing protein); PHISCL_01422 (Peroxisomal membrane protein Pex17); PHISCL_00763 (DYNc); PHISCL_00267 (AP-2 complex subunit alpha)
Mixed, incl. Clathrin binding, and trans-Golgi Network Vesicle Budding: PHISCL_10854 (Cytoskeleton assembly control protein); PHISCL_10697 (Uncharacterized protein); PHISCL_10057 (Vacuolar sorting protein); PHISCL_09447 (ENTH domain-containing protein); PHISCL_09901 (Uncharacterized protein); PHISCL_09679 (AP complex subunit beta); PHISCL_08657 (Rad60-SLD_2 domain-containing protein); PHISCL_08365 (Adp-ribosylation factor); PHISCL_08445 (Dynamin GTPase); PHISCL_07286 (DYNc); PHISCL_05933 (UBA TS-N domain protein); PHISCL_07743 (BAR domain protein); PHISCL_07638 (AP complex subunit sigma); PHISCL_05585 (AP complex subunit sigma); PHISCL_05937 (Complex, subunit); PHISCL_05408 (DUF1183 domain protein); PHISCL_08582 (DYNc); PHISCL_04451 (Cytoskeleton assembly control protein); PHISCL_04191 (Uncharacterized protein); PHISCL_04193 (Uncharacterized protein); PHISCL_08777 (AP-3 complex subunit delta); PHISCL_03180 (MHD domain-containing protein); PHISCL_04990 (Mitogen-activated protein kinase MAF1); PHISCL_08003 (Uncharacterized protein); PHISCL_06497 (DYNc); PHISCL_04205 (Adaptin_N domain-containing protein); PHISCL_01229 (AP-1 complex subunit gamma); PHISCL_01243 (Serine threonine protein kinase); PHISCL_01339 (C6 finger domain protein); PHISCL_01081 (CFEM domain protein); PHISCL_04691 (Clathrin heavy chain); PHISCL_00761 (DYNc); PHISCL_02180 (Clathrin light chain); PHISCL_00762 (DYNc); PHISCL_00875 (AP complex subunit beta); PHISCL_00483 (ENTH domain-containing protein); PHISCL_03914 (Dynamin GTPase); PHISCL_01652 (Uncharacterized protein); PHISCL_00234 (Uncharacterized protein); PHISCL_05339 (AP-2 complex subunit); PHISCL_04045 (MHD domain-containing protein); PHISCL_01422 (Peroxisomal membrane protein Pex17); PHISCL_00763 (DYNc); PHISCL_00267 (AP-2 complex subunit alpha)
Mixed, incl. Clathrin binding, and AP-3 adaptor complex: PHISCL_10854 (Cytoskeleton assembly control protein); PHISCL_10697 (Uncharacterized protein); PHISCL_10057 (Vacuolar sorting protein); PHISCL_09447 (ENTH domain-containing protein); PHISCL_09901 (Uncharacterized protein); PHISCL_09679 (AP complex subunit beta); PHISCL_08657 (Rad60-SLD_2 domain-containing protein); PHISCL_08365 (Adp-ribosylation factor); PHISCL_08445 (Dynamin GTPase); PHISCL_07286 (DYNc); PHISCL_05933 (UBA TS-N domain protein); PHISCL_07743 (BAR domain protein); PHISCL_07638 (AP complex subunit sigma); PHISCL_05585 (AP complex subunit sigma); PHISCL_05937 (Complex, subunit); PHISCL_04451 (Cytoskeleton assembly control protein); PHISCL_04191 (Uncharacterized protein); PHISCL_04193 (Uncharacterized protein); PHISCL_08777 (AP-3 complex subunit delta); PHISCL_03180 (MHD domain-containing protein); PHISCL_04990 (Mitogen-activated protein kinase MAF1); PHISCL_08003 (Uncharacterized protein); PHISCL_04205 (Adaptin_N domain-containing protein); PHISCL_01229 (AP-1 complex subunit gamma); PHISCL_01243 (Serine threonine protein kinase); PHISCL_01339 (C6 finger domain protein); PHISCL_01081 (CFEM domain protein); PHISCL_04691 (Clathrin heavy chain); PHISCL_02180 (Clathrin light chain); PHISCL_00875 (AP complex subunit beta); PHISCL_00483 (ENTH domain-containing protein); PHISCL_03914 (Dynamin GTPase); PHISCL_01652 (Uncharacterized protein); PHISCL_00234 (Uncharacterized protein); PHISCL_05339 (AP-2 complex subunit); PHISCL_04045 (MHD domain-containing protein); PHISCL_01422 (Peroxisomal membrane protein Pex17); PHISCL_00267 (AP-2 complex subunit alpha)
Clathrin binding, and AP-3 adaptor complex: PHISCL_10854 (Cytoskeleton assembly control protein); PHISCL_10697 (Uncharacterized protein); PHISCL_10057 (Vacuolar sorting protein); PHISCL_09447 (ENTH domain-containing protein); PHISCL_09679 (AP complex subunit beta); PHISCL_08657 (Rad60-SLD_2 domain-containing protein); PHISCL_08365 (Adp-ribosylation factor); PHISCL_05933 (UBA TS-N domain protein); PHISCL_07743 (BAR domain protein); PHISCL_07638 (AP complex subunit sigma); PHISCL_05585 (AP complex subunit sigma); PHISCL_05937 (Complex, subunit); PHISCL_04451 (Cytoskeleton assembly control protein); PHISCL_04191 (Uncharacterized protein); PHISCL_04193 (Uncharacterized protein); PHISCL_08777 (AP-3 complex subunit delta); PHISCL_03180 (MHD domain-containing protein); PHISCL_04990 (Mitogen-activated protein kinase MAF1); PHISCL_08003 (Uncharacterized protein); PHISCL_04205 (Adaptin_N domain-containing protein); PHISCL_01229 (AP-1 complex subunit gamma); PHISCL_01243 (Serine threonine protein kinase); PHISCL_01339 (C6 finger domain protein); PHISCL_01081 (CFEM domain protein); PHISCL_04691 (Clathrin heavy chain); PHISCL_02180 (Clathrin light chain); PHISCL_00875 (AP complex subunit beta); PHISCL_00483 (ENTH domain-containing protein); PHISCL_01652 (Uncharacterized protein); PHISCL_00234 (Uncharacterized protein); PHISCL_05339 (AP-2 complex subunit); PHISCL_04045 (MHD domain-containing protein); PHISCL_00267 (AP-2 complex subunit alpha)
Clathrin binding, and Lipid tube assembly: PHISCL_10854 (Cytoskeleton assembly control protein); PHISCL_10697 (Uncharacterized protein); PHISCL_10057 (Vacuolar sorting protein); PHISCL_09447 (ENTH domain-containing protein); PHISCL_09679 (AP complex subunit beta); PHISCL_05933 (UBA TS-N domain protein); PHISCL_07743 (BAR domain protein); PHISCL_05585 (AP complex subunit sigma); PHISCL_04451 (Cytoskeleton assembly control protein); PHISCL_04193 (Uncharacterized protein); PHISCL_01243 (Serine threonine protein kinase); PHISCL_04691 (Clathrin heavy chain); PHISCL_02180 (Clathrin light chain); PHISCL_00483 (ENTH domain-containing protein); PHISCL_05339 (AP-2 complex subunit); PHISCL_00267 (AP-2 complex subunit alpha)
Clathrin binding, and Lipid tube assembly: PHISCL_10854 (Cytoskeleton assembly control protein); PHISCL_10057 (Vacuolar sorting protein); PHISCL_09447 (ENTH domain-containing protein); PHISCL_05933 (UBA TS-N domain protein); PHISCL_07743 (BAR domain protein); PHISCL_04451 (Cytoskeleton assembly control protein); PHISCL_01243 (Serine threonine protein kinase); PHISCL_04691 (Clathrin heavy chain); PHISCL_02180 (Clathrin light chain); PHISCL_00483 (ENTH domain-containing protein)
Coated pit, and Domain of unknown function DUF1720: PHISCL_10854 (Cytoskeleton assembly control protein); PHISCL_09447 (ENTH domain-containing protein); PHISCL_05933 (UBA TS-N domain protein); PHISCL_04691 (Clathrin heavy chain); PHISCL_02180 (Clathrin light chain)
AP-2 adaptor complex, and AP-1/2/4 complex subunit beta: PHISCL_10697 (Uncharacterized protein); PHISCL_09679 (AP complex subunit beta); PHISCL_05585 (AP complex subunit sigma); PHISCL_04193 (Uncharacterized protein); PHISCL_05339 (AP-2 complex subunit); PHISCL_00267 (AP-2 complex subunit alpha)
AP-type membrane coat adaptor complex, and Extracellular membrane protein, CFEM domain: PHISCL_08657 (Rad60-SLD_2 domain-containing protein); PHISCL_07638 (AP complex subunit sigma); PHISCL_05937 (Complex, subunit); PHISCL_08777 (AP-3 complex subunit delta); PHISCL_04990 (Mitogen-activated protein kinase MAF1); PHISCL_04205 (Adaptin_N domain-containing protein); PHISCL_01229 (AP-1 complex subunit gamma); PHISCL_01081 (CFEM domain protein); PHISCL_01652 (Uncharacterized protein); PHISCL_00234 (Uncharacterized protein); PHISCL_04045 (MHD domain-containing protein)
AP-1 adaptor complex, and Recycling pathway of L1: PHISCL_08657 (Rad60-SLD_2 domain-containing protein); PHISCL_05937 (Complex, subunit); PHISCL_04990 (Mitogen-activated protein kinase MAF1); PHISCL_01229 (AP-1 complex subunit gamma); PHISCL_00234 (Uncharacterized protein)
AP-3 adaptor complex, and Clathrin adaptor, mu subunit, conserved site: PHISCL_07638 (AP complex subunit sigma); PHISCL_08777 (AP-3 complex subunit delta); PHISCL_04205 (Adaptin_N domain-containing protein); PHISCL_01081 (CFEM domain protein); PHISCL_04045 (MHD domain-containing protein)
Mixed, incl. Dynamin family, and Dynamin central region: PHISCL_05408 (DUF1183 domain protein); PHISCL_08582 (DYNc); PHISCL_06497 (DYNc); PHISCL_00761 (DYNc); PHISCL_00762 (DYNc); PHISCL_00763 (DYNc)
Mixed, incl. Regulation of stress-activated MAPK cascade, and Serine-threonine/tyrosine-protein kinase, catalytic domain: PHISCL_10226 (TRAF-type zinc finger); PHISCL_08300 (Eukaryotic mitochondrial regulator protein); PHISCL_02443 (STYKc); PHISCL_01603 (Uncharacterized protein); PHISCL_00281 (Conserved leucine-rich repeat protein)
Retromer complex, and PhoX homologous domain, present in p47phox and p40phox.: PHISCL_08635 (Vacuolar sorting receptor); PHISCL_07196 (Sorting nexin-41); PHISCL_08841 (Vacuolar protein sorting-associated protein); PHISCL_10111 (PX domain-containing protein); PHISCL_03998 (PX domain-containing protein); PHISCL_09250 (Vacuolar protein sorting-associated protein 17); PHISCL_08842 (Vacuolar protein sorting-associated protein); PHISCL_07358 (PX domain-containing protein); PHISCL_07869 (Vacuolar protein sorting-associated protein 29); PHISCL_06342 (Vacuolar protein sorting-associated protein); PHISCL_01151 (Sortilin); PHISCL_04920 (Sorting nexin mvp-1)
